Pathway: Biosynthesis of various plant secondary metabolites - Talaromyces marneffei
KEGG pathway tmf00999
Organism: Talaromyces marneffei (Eukaryotes > Fungi > Ascomycetes > Eurotiomycetes)
Projected from a reference pathway through KEGG orthologs, so not all of it need apply to this organism.
Class: Metabolism > Biosynthesis of other secondary metabolites

## Reactions
- L-Methionine => S-Adenosyl-L-methionine. Orthophosphate + Diphosphate + S-Adenosyl-L-methionine <=> ATP + L-Methionine + H2O (R00177, EC 2.5.1.6). Catalysed by S-adenosylmethionine synthetase: EYB26_003103.
- cis-beta-D-Glucosyl-2-hydroxycinnamate => cis-2-Hydroxycinnamate. cis-beta-D-Glucosyl-2-hydroxycinnamate + H2O <=> cis-2-Hydroxycinnamate + D-Glucose (R04998, EC 3.2.1.21). Catalysed by beta-glucosidase: EYB26_006071, EYB26_007968; beta-glucosidase: EYB26_000903, EYB26_002102, EYB26_002210, EYB26_004290, EYB26_006672, EYB26_007058, EYB26_009962, EYB26_002647.
- 3-Dehydroshikimate => 3,5-Dehydroshikimate. 3-Dehydroshikimate + NADP+ <=> 3,5-Dehydroshikimate + NADPH + H+ (R12885, EC 1.1.1.25). Catalysed by pentafunctional AROM polypeptide: EYB26_002869, EYB26_010016.
